N(7)-methylguanine-tRNA biosynthesis in Hyphomonas atlantica

Class: tRNA modification. Proteins placed by automatic annotation (unreviewed entries).

Member: tRNA (guanine(46)-N(7))-methyltransferase (EC 2.1.1.33). Genes: trmB (HY36_12800, A0A059E9Z5)
  guanosine(46) in tRNA + S-adenosyl-L-methionine = N(7)-methylguanosine(46) in tRNA + S-adenosyl-L-homocysteine [RHEA:42708]
